IMP biosynthesis via de novo pathway in Micromonospora lupini str. Lupac 08

Class: Purine metabolism. Proteins placed by automatic annotation (unreviewed entries).

Sub-pathway: IMP from 5-formamido-1-(5-phospho-D-ribosyl)imidazole-4-carboxamide
Step 1 of 1: IMP cyclohydrolase (EC 3.5.4.10); phosphoribosylaminoimidazolecarboxamide formyltransferase (EC 2.1.2.3). Genes: purH (MILUP08_46177, I0LBT5)
  IMP + H2O = 5-formamido-1-(5-phospho-D-ribosyl)imidazole-4-carboxamide [RHEA:18445]
  (6R)-10-formyltetrahydrofolate + 5-amino-1-(5-phospho-beta-D-ribosyl)imidazole-4-carboxamide = 5-formamido-1-(5-phospho-D-ribosyl)imidazole-4-carboxamide + (6S)-5,6,7,8-tetrahydrofolate [RHEA:22192]

Sub-pathway: N(1)-(5-phospho-D-ribosyl)glycinamide from 5-phospho-alpha-D-ribose 1-diphosphate
Step 1 of 2: amidophosphoribosyltransferase (EC 2.4.2.14). Genes: purF (MILUP08_40182, I0LEQ4)
  5-phospho-beta-D-ribosylamine + L-glutamate + diphosphate = 5-phospho-alpha-D-ribose 1-diphosphate + L-glutamine + H2O [RHEA:14905]
Step 2 of 2: phosphoribosylamine--glycine ligase (EC 6.3.4.13). Genes: purD (MILUP08_40154, I0LEM6)
  5-phospho-beta-D-ribosylamine + glycine + ATP = N(1)-(5-phospho-beta-D-ribosyl)glycinamide + ADP + phosphate + H(+) [RHEA:17453]

Sub-pathway: N(2)-formyl-N(1)-(5-phospho-D-ribosyl)glycinamide from N(1)-(5-phospho-D-ribosyl)glycinamide (10-formyl THF route)
Step 1 of 1: phosphoribosylglycinamide formyltransferase 1 (EC 2.1.2.2). Genes: purN (MILUP08_46178, I0LBT6)
  N(1)-(5-phospho-beta-D-ribosyl)glycinamide + (6R)-10-formyltetrahydrofolate = N(2)-formyl-N(1)-(5-phospho-beta-D-ribosyl)glycinamide + (6S)-5,6,7,8-tetrahydrofolate + H(+) [RHEA:15053]

Sub-pathway: 5-amino-1-(5-phospho-D-ribosyl)imidazole from N(2)-formyl-N(1)-(5-phospho-D-ribosyl)glycinamide
Step 1 of 2: phosphoribosylformylglycinamidine synthase (EC 6.3.5.3). Genes: purS (MILUP08_40177, I0LEP9), purL (MILUP08_40179, I0LEQ1)
  N(2)-formyl-N(1)-(5-phospho-beta-D-ribosyl)glycinamide + L-glutamine + ATP + H2O = 2-formamido-N(1)-(5-O-phospho-beta-D-ribosyl)acetamidine + L-glutamate + ADP + phosphate + H(+) [RHEA:17129]
Step 1 of 2: phosphoribosylformylglycinamidine synthase (EC 6.3.5.3); glutaminase (EC 3.5.1.2). Genes: purQ (MILUP08_40178, I0LEQ0)
  N(2)-formyl-N(1)-(5-phospho-beta-D-ribosyl)glycinamide + L-glutamine + ATP + H2O = 2-formamido-N(1)-(5-O-phospho-beta-D-ribosyl)acetamidine + L-glutamate + ADP + phosphate + H(+) [RHEA:17129]
  L-glutamine + H2O = L-glutamate + NH4(+) [RHEA:15889]
Step 2 of 2: phosphoribosylformylglycinamidine cyclo-ligase (EC 6.3.3.1). Genes: purM (MILUP08_40183, I0LEQ5)
  2-formamido-N(1)-(5-O-phospho-beta-D-ribosyl)acetamidine + ATP = 5-amino-1-(5-phospho-beta-D-ribosyl)imidazole + ADP + phosphate + H(+) [RHEA:23032]

Sub-pathway: 5-amino-1-(5-phospho-D-ribosyl)imidazole-4-carboxylate from 5-amino-1-(5-phospho-D-ribosyl)imidazole (N5-CAIR route)
Step 1 of 2: 5-(carboxyamino)imidazole ribonucleotide synthase (EC 6.3.4.18). Genes: purK (MILUP08_41024, I0KX16)
  5-amino-1-(5-phospho-beta-D-ribosyl)imidazole + hydrogencarbonate + ATP = 5-carboxyamino-1-(5-phospho-D-ribosyl)imidazole + ADP + phosphate + 2 H(+) [RHEA:19317]
Step 2 of 2: 5-(carboxyamino)imidazole ribonucleotide mutase (EC 5.4.99.18). Genes: purE (MILUP08_41025, I0KX17)
  5-carboxyamino-1-(5-phospho-D-ribosyl)imidazole + H(+) = 5-amino-1-(5-phospho-D-ribosyl)imidazole-4-carboxylate [RHEA:13193]

Sub-pathway: 5-amino-1-(5-phospho-D-ribosyl)imidazole-4-carboxamide from 5-amino-1-(5-phospho-D-ribosyl)imidazole-4-carboxylate
Step 1 of 2: phosphoribosylaminoimidazolesuccinocarboxamide synthase (EC 6.3.2.6). Genes: purC (MILUP08_46050, I0LBF9)
  5-amino-1-(5-phospho-D-ribosyl)imidazole-4-carboxylate + L-aspartate + ATP = (2S)-2-[5-amino-1-(5-phospho-beta-D-ribosyl)imidazole-4-carboxamido]succinate + ADP + phosphate + 2 H(+) [RHEA:22628]
Step 2 of 2: adenylosuccinate lyase (EC 4.3.2.2). Genes: purB (MILUP08_40174, I0LEP6)
  N(6)-(1,2-dicarboxyethyl)-AMP = fumarate + AMP [RHEA:16853]
  (2S)-2-[5-amino-1-(5-phospho-beta-D-ribosyl)imidazole-4-carboxamido]succinate = 5-amino-1-(5-phospho-beta-D-ribosyl)imidazole-4-carboxamide + fumarate [RHEA:23920]
